Path2Models BMID000000140914: Reactions with no subsystem (part 3 of 5)
Organism: Xanthomonas albilineans (strain GPE PC73 / CFBP 7063)
738 reactions and 464 genes.

- 3-oxoadipate + succinyl-CoA <-> 3-oxoadipyl-CoA(5-) + succinate(2-) in the intracellular. MNXR61631_i (EC 2.8.3.6), encoded by MetaCyc_GJN1_3024_MONOMER or MetaCyc_GJN1_3025_MONOMER.
- H(+) + succinate(2-) + cystathionine <-> L-cysteine zwitterion + O-succinyl-L-homoserinate(1-) in the intracellular. R02508 (EC 2.5.1.48), encoded by XALc_2185. KEGG R02508.
- (5-hydroxyindol-3-yl)acetaldehyde + L-cysteine zwitterion <-> 5-hydroxyindole thiazolidine carboxylate + H2O in the intracellular. MNXR21031_i, no gene assigned.
- CoA + O-succinyl-L-homoserinate(1-) <-> L-homoserine zwitterion + succinyl-CoA in the intracellular. MNXR61980_i (EC 2.3.1.46), encoded by MetaCyc_GJN1_2362_MONOMER.
- ADP + phosphate + succinyl-CoA <-> CoA + succinate(2-) + ATP in the intracellular. MNXR64187_i (EC 6.2.1.5), encoded by MetaCyc_GJN1_670_MONOMER.
- acetoacetate + succinyl-CoA <-> succinate(2-) + acetoacetyl-CoA in the intracellular. MNXR64155_i (EC 2.8.3.5), encoded by MetaCyc_GJN1_2682_MONOMER or MetaCyc_GJN1_2683_MONOMER.
- acetoacetate + butanoyl-CoA <-> butyrate + acetoacetyl-CoA in the intracellular. MNXR61623_i (EC 2.8.3.9), no gene assigned.
- H(+) + NADH(2-) + acetoacetyl-CoA <-> (S)-3-hydroxybutanoyl-CoA(4-) + NAD(+) in the intracellular. MNXR62429_i (EC 1.1.1.35), encoded by MetaCyc_GJN1_1330_MONOMER or MetaCyc_GJN1_1591_MONOMER or MetaCyc_GJN1_2539_MONOMER.
- CoA + 3-methyl-2-oxobutanoate + NAD(+) <-> NADH(2-) + CO(2) + isobutyryl-CoA in the intracellular. 3-methyl-2-oxobutanoate:NAD+ oxidoreductase (CoA-mehtylpropanoylating) (EC 1.2.1.25), no gene assigned. KEGG R01210.
- H(+) + a hexanoyl-[acp] + malonyl-CoA <-> CoA + CO(2) + a 3-oxo-octanoyl-[acp] in the intracellular. MNXR63793_i (EC 2.3.1.41), encoded by MetaCyc_GJN1_142_MONOMER or MetaCyc_GJN1_623_MONOMER or MetaCyc_GJN1_627_MONOMER or MetaCyc_GJN1_1405_MONOMER or MetaCyc_GJN1_3065_MONOMER.
- CO(2) + a 3-oxo-octanoyl-[acp] + holo-[acyl-carrier protein] <-> a malonyl-[acp] + a hexanoyl-[acp] in the intracellular. MNXR37881_i (EC 2.3.1.41), encoded by MetaCyc_GJN1_142_MONOMER or MetaCyc_GJN1_623_MONOMER or MetaCyc_GJN1_627_MONOMER or MetaCyc_GJN1_1405_MONOMER or MetaCyc_GJN1_3065_MONOMER.
- a 3-oxo-petroslinoyl-[acp] + CO(2) + holo-[acyl-carrier protein] <-> a ≈íî4-hexadecenoyl-[acp] + a malonyl-[acp] in the intracellular. MNXR37790_i, no gene assigned.
- CO(2) + a 3-oxo-myristoyl-[acp] + holo-[acyl-carrier protein] <-> a dodecanoyl-[acp] + a malonyl-[acp] in the intracellular. MNXR37884_i (EC 2.3.1.41), encoded by MetaCyc_GJN1_142_MONOMER or MetaCyc_GJN1_623_MONOMER or MetaCyc_GJN1_627_MONOMER or MetaCyc_GJN1_1405_MONOMER or MetaCyc_GJN1_3065_MONOMER.
- CoA + CO(2) + a 3-oxo-behenoyl-[acp] <-> icosanoyl-CoA(4-) + a malonyl-[acp] in the intracellular. MNXR24531_i (EC 2.3.1.41), encoded by MetaCyc_GJN1_142_MONOMER or MetaCyc_GJN1_623_MONOMER or MetaCyc_GJN1_627_MONOMER or MetaCyc_GJN1_1405_MONOMER or MetaCyc_GJN1_3065_MONOMER.
- CO(2) + a 3-oxo-dodecanoyl-[acp] + holo-[acyl-carrier protein] <-> a decanoyl-[acp] + a malonyl-[acp] in the intracellular. MNXR37883_i (EC 2.3.1.41), encoded by MetaCyc_GJN1_142_MONOMER or MetaCyc_GJN1_623_MONOMER or MetaCyc_GJN1_627_MONOMER or MetaCyc_GJN1_1405_MONOMER or MetaCyc_GJN1_3065_MONOMER.
- H(+) + NADH(2-) + a trans-≈íî2-decenoyl-[acp] <-> a decanoyl-[acp] + NAD(+) in the intracellular. MNXR23951_i (EC 1.3.1.9), no gene assigned.
- H(+) + NADH(2-) + a trans hexadecenoyl-[acp] <-> a palmitoyl-[acp] + NAD(+) in the intracellular. MNXR23954_i (EC 1.3.1.9), no gene assigned.
- H2O + a palmitoyl-[acp] <-> H(+) + palmitate + holo-[acyl-carrier protein] in the intracellular. MNXR37887_i (EC 3.1.2.14), no gene assigned.
- H2O + a stearoyl-[acp] <-> H(+) + stearate + holo-[acyl-carrier protein] in the intracellular. MNXR63775_i (EC 3.1.2.14), no gene assigned.
- a cis-delta19-C38:1-[acp] + a malonyl-[acp] <-> a cis-delta21-3-oxo-C40:1-[acp] + CO(2) + holo-[acyl-carrier protein] in the intracellular. MNXR64018_i (EC 2.3.1.41), encoded by MetaCyc_GJN1_142_MONOMER or MetaCyc_GJN1_623_MONOMER or MetaCyc_GJN1_627_MONOMER or MetaCyc_GJN1_1405_MONOMER or MetaCyc_GJN1_3065_MONOMER.
- 2 H(+) + 2-Methyl-4-amino-5-hydroxymethylpyrimidine diphosphate + 2-(2-carboxy-4-methylthiazol-5-yl)ethyl phosphate <-> diphosphate(3-) + CO(2) + thiamine(1+) monophosphate(2-) in the intracellular. MNXR62640_i (EC 2.5.1.3), encoded by MetaCyc_GJN1_777_MONOMER.
- H(+) + a 2(R)-hydroperoxy fatty acid <-> CO(2) + H2O + fatty aldehyde in the intracellular. MNXR63219_i, no gene assigned.
- H2O + fatty aldehyde + NAD(+) <-> 2 H(+) + NADH(2-) + a 2,3,4-saturated fatty acid in the intracellular. MNXR64144_i (EC 1.2.1.-), encoded by MetaCyc_GJN1_1047_MONOMER.
- diphosphate(3-) + AMP + a 2,3,4-saturated fatty acyl CoA <-> CoA + ATP + a 2,3,4-saturated fatty acid in the intracellular. MNXR61858_i (EC 6.2.1.3), encoded by MetaCyc_GJN1_1347_MONOMER.
- H2O + a 2,3,4-saturated fatty acyl CoA <-> H(+) + CoA + a 2,3,4-saturated fatty acid in the intracellular. MNXR64197_i (EC 3.1.2.2), encoded by MetaCyc_GJN1_2766_MONOMER.
- H(+) + NADH(2-) + a trans dodec-2-enoyl-[acp] <-> a dodecanoyl-[acp] + NAD(+) in the intracellular. MNXR23952_i (EC 1.3.1.9), no gene assigned.
- H(+) + a dodecanoyl-[acp] + malonyl-CoA <-> CoA + CO(2) + a 3-oxo-myristoyl-[acp] in the intracellular. MNXR63796_i (EC 2.3.1.41), encoded by MetaCyc_GJN1_142_MONOMER or MetaCyc_GJN1_623_MONOMER or MetaCyc_GJN1_627_MONOMER or MetaCyc_GJN1_1405_MONOMER or MetaCyc_GJN1_3065_MONOMER.
- H(+) + a reduced hydrogenase 3 + CO(2) <-> an oxidized hydrogenase 3 + formate in the intracellular. MNXR22038_i, encoded by MetaCyc_GJN1_2096_MONOMER.
- 2 H(+) + a reduced hydrogenase 3 <-> an oxidized hydrogenase 3 + H2 in the intracellular. MNXR62576_i, no gene assigned.
- H(+) + formate <-> CO(2) + H2 in the intracellular. R09094, encoded by MetaCyc_GJN1_2096_MONOMER. KEGG R09094.
- H(+) + 3-methyl-2-oxobutanoate <-> CO(2) + isobutyraldehyde in the intracellular. MNXR22886_i (EC 4.1.1.72), encoded by MetaCyc_GJN1_757_MONOMER.
- H(+) + NADH(2-) + isobutyraldehyde <-> isobutanol + NAD(+) in the intracellular. MNXR22890_i (EC 1.1.1.1), encoded by MetaCyc_GJN1_861_MONOMER or MetaCyc_GJN1_1048_MONOMER.
- H(+) + NADH(2-) + a trans hex-2-enoyl-[acp] <-> a hexanoyl-[acp] + NAD(+) in the intracellular. MNXR23949_i (EC 1.3.1.9), no gene assigned.
- H(+) + NADH(2-) + 2-methylacetoacetyl-CoA(4-) <-> 2-methyl-3-hydroxybutyryl-CoA + NAD(+) in the intracellular. MNXR61443_i (EC 1.1.1.178), encoded by MetaCyc_GJN1_1330_MONOMER.
- H2O + 2-methylbut-2-enoyl-CoA <-> 2-methyl-3-hydroxybutyryl-CoA in the intracellular. MNXR64201_i (EC 4.2.1.17), encoded by MetaCyc_GJN1_911_MONOMER or MetaCyc_GJN1_1059_MONOMER or MetaCyc_GJN1_1062_MONOMER or MetaCyc_GJN1_1332_MONOMER or MetaCyc_GJN1_1346_MONOMER or MetaCyc_GJN1_3037_MONOMER.
- 2 H(+) + NADH(2-) + urate <-> 9H-xanthine + H2O + NAD(+) in the intracellular. MNXR26379_i (EC 1.17.1.4), no gene assigned.
- CoA + (S)-3-methyl-2-oxovalerate + NAD(+) <-> NADH(2-) + CO(2) + 2-methylbutanoyl-CoA in the intracellular. (S)-3-methyl-2-oxopentanoate:NAD+ 2-oxidoreductase (CoA-methylbutanoylating) (EC 1.2.1.-, 1.2.1.25), encoded by MetaCyc_GJN1_1665_MONOMER. KEGG R03171.
- 2-methylbutanoyl-CoA + an [apo BCAA dehydrogenase E2 protein] N6-dihydrolipoyl-L-lysine <-> [lipoamide acyltransferase] N6-S-[2-methylbutanoyl]dihydrolipoyl-L-lysine + CoA in the intracellular. MNXR37192_i (EC 2.3.1.168), no gene assigned.
- (S)-3-methyl-2-oxovalerate + an [apo BCAA dehydrogenase E2 protein] N6-lipoyl-L-lysine <-> [lipoamide acyltransferase] N6-S-[2-methylbutanoyl]dihydrolipoyl-L-lysine + CO(2) in the intracellular. MNXR20554_i (EC 1.2.4.4), no gene assigned.
- NADH(2-) + 3-ammonio-2-oxopropyl phosphate(1-) + CO(2) <-> 4-(phosphonooxy)-L-threonine + NAD(+) in the intracellular. 4-(phosphonooxy)threonine:NAD oxidoreductase (EC 1.1.1.262), encoded by MetaCyc_GJN1_2755_MONOMER. KEGG R05837.
- H2O + D-glyceraldehyde 3-phosphate + NAD(+) <-> 2 H(+) + NADH(2-) + 3-phospho-D-glycerate in the intracellular. MNXR22555_i (EC 1.2.1.3), encoded by MetaCyc_GJN1_1047_MONOMER.
- H(+) + NADH(2-) + a trans-octadec-2-enoyl-[acp] <-> a stearoyl-[acp] + NAD(+) in the intracellular. MNXR23934_i (EC 1.3.1.9), no gene assigned.
- H2O + NAD(+) + 3-dimethylsulfoniopropionaldehyde <-> 2 H(+) + NADH(2-) + S,S-dimethyl-beta-propiothetin in the intracellular. MNXR24001_i (EC 1.2.1.3), encoded by MetaCyc_GJN1_1047_MONOMER.
- 2 H(+) + NADH(2-) + (2-trans-6-trans)-farnesoate <-> (2E,6E)-farnesal + H2O + NAD(+) in the intracellular. MNXR62414_i (EC 1.2.1.3), encoded by MetaCyc_GJN1_1047_MONOMER.
- phytenal: C20H38O + NAD(+) + H2O <-> phytenate: C20H37O2 + NADH(2-) + 2 H(+) in the intracellular. RXN66-479, no gene assigned.
- H2O + fatty aldehyde + NAD(+) <-> 2 H(+) + NADH(2-) + a straight chain 2,3,4-saturated fatty acid in the intracellular. MNXR64148_i (EC 1.2.1.-), no gene assigned.
- diphosphate(3-) + AMP + a straight chain 2,3,4-saturated fatty acyl CoA <-> CoA + ATP + a straight chain 2,3,4-saturated fatty acid in the intracellular. MNXR64149_i (EC 6.2.1.-), no gene assigned.
- H2O + NAD(+) + a primary alcohol <-> H(+) + NADH(2-) + alkyl hydroperoxide in the intracellular. MNXR62107_i (EC 1.8.1.-), encoded by MetaCyc_GJN1_458_MONOMER.
- [protein]-disulfide + H2O + a primary alcohol <-> alkyl hydroperoxide + 2 peptidyl-cysteine in the intracellular. MNXR61450_i (EC 1.11.1.15), encoded by MetaCyc_GJN1_459_MONOMER or MetaCyc_GJN1_649_MONOMER.
- thioredoxin + alkyl hydroperoxide <-> thioredoxin disulfide + H2O + a primary alcohol in the intracellular. MNXR63926_i (EC 1.11.1.15), encoded by MetaCyc_GJN1_459_MONOMER or MetaCyc_GJN1_649_MONOMER.
- H(+) + adenosine 3',5'-bisphosphate + alkyl sulfate <-> 3'-phosphoadenosine-5'-phosphosulfate + a primary alcohol in the intracellular. 3'-phosphoadenylyl-sulfate:alcohol sulfotransferase (EC 2.8.2.2), encoded by XALc_2792. KEGG R00629.
- acceptor beta-D-glucuronoside + H2O <-> a primary alcohol + D-glucuronate in the intracellular. MNXR61891_i (EC 3.2.1.31), encoded by MetaCyc_GJN1_2212_MONOMER.
- a primary alcohol + phosphate <-> phosphate monoester (0) + H2O in the intracellular. phosphate-monoester phosphohydrolase (EC 3.1.3.1, 3.1.3.2), encoded by MetaCyc_GJN1_2780_MONOMER or MetaCyc_GJN1_102_MONOMER. KEGG R00626.
- H2O + glycerol 1-phosphodiester <-> H(+) + sn-glycerol 3-phosphate(2-) + a primary alcohol in the intracellular. Glycerophosphodiester glycerophosphohydrolase (EC 3.1.4.46), encoded by MetaCyc_GJN1_551_MONOMER or MetaCyc_GJN1_646_MONOMER or MetaCyc_GJN1_326_MONOMER. KEGG R00857.
- H2O + alpha-L-fucoside <-> L-fucose + a primary alcohol in the intracellular. alpha-L-fucoside fucohydrolase (EC 3.2.1.51), encoded by MetaCyc_GJN1_2209_MONOMER or MetaCyc_GJN1_2218_MONOMER. KEGG R03162.
- Ubiquinone-8 + sn-glycerol 3-phosphate(2-) <-> ubiquinol-8 + glycerone phosphate in the intracellular. MNXR55516_i (EC 1.1.5.3, 1.1.99.5), encoded by MetaCyc_GJN1_440_MONOMER.
- glycerone phosphate + an electron-transfer-related quinol <-> an electron-transfer-related quinone + sn-glycerol 3-phosphate(2-) in the intracellular. MNXR49865_i (EC 1.1.5.3), encoded by MetaCyc_GJN1_440_MONOMER.
- pyruvate + an electron-transfer-related quinol <-> an electron-transfer-related quinone + (R)-lactate in the intracellular. MNXR49244_i (EC 1.1.5.-), no gene assigned.
- hexadecanedioyl-CoA: C37H60N7O19P3S + sn-glycerol 3-phosphate(2-) <-> CoA + 1-C16:0-DCA-2-LPA: C19H35O9P in the intracellular. RXN-13805, encoded by MetaCyc_GJN1_42_MONOMER.
- sn-glycerol 1-phosphate(2-) + a diacylglycerol prolipoprotein <-> a prolipoprotein + sn-glycerol 3-phosphate(2-) in the intracellular. MNXR63856_i, encoded by MetaCyc_GJN1_2761_MONOMER.
- a prolipoprotein + H2O <-> a cleaved lipoprotein signal peptide + lipoprotein in the intracellular. MNXR61799_i (EC 3.4.23.36), encoded by MetaCyc_GJN1_922_MONOMER.
- fluoroacetaldehyde + glycerone phosphate <-> 5-fluoro-5-deoxy-d-ribulose-1-phosphate in the intracellular. MNXR21689_i, no gene assigned.
- 5-fluoro-5-deoxy-D-ribose-1-phosphate <-> 5-fluoro-5-deoxy-d-ribulose-1-phosphate in the intracellular. MNXR21688_i (EC 5.3.1.-), encoded by MetaCyc_GJN1_1723_MONOMER.
- keto-D-fructuronate <-> D-glucuronate in the intracellular. MNXR61965_i (EC 5.3.1.12), encoded by MetaCyc_GJN1_35_MONOMER.
- phenol + 3'-phosphoadenosine-5'-phosphosulfate <-> aryl sulfate + adenosine 3',5'-bisphosphate in the intracellular. 3'-Phosphoadenylylsulfate:phenol sulfotransferase (EC 2.8.2.1), encoded by XALc_2792. KEGG R01242.
- H(+) + choline sulfate + adenosine 3',5'-bisphosphate <-> 3'-phosphoadenosine-5'-phosphosulfate + choline in the intracellular. 3'-phosphoadenylyl-sulfate:choline sulfotransferase (EC 2.8.2.6), encoded by XALc_2792. KEGG R01027.
- H(+) + adenosine 3',5'-bisphosphate + benzenamine sulfate(1-) <-> 3'-phosphoadenosine-5'-phosphosulfate + aniline in the intracellular. 3'-Phosphoadenylyl-sulfate:benzenamine N-sulfotransferase (EC 2.8.2.3), encoded by XALc_2792. KEGG R01861.
- thioredoxin + a protein-L-methionine-(R)-S-oxide <-> thioredoxin disulfide + H2O + L-methionine zwitterion in the intracellular. MNXR61474_i (EC 1.8.4.12), encoded by MetaCyc_GJN1_2932_MONOMER.
- H2O + a protein with N-terminal methionine <-> L-methionine zwitterion + a peptide in the intracellular. MNXR61744_i (EC 3.4.11.18), encoded by MetaCyc_GJN1_2013_MONOMER.
- thioredoxin + a protein-L-methionine-(S)-S-oxide <-> thioredoxin disulfide + H2O + L-methionine zwitterion in the intracellular. MNXR63596_i (EC 1.8.4.11), encoded by MetaCyc_GJN1_455_MONOMER.
- 3 H(+) + 5'-deoxyadenosine + formate + L-methionine zwitterion + 4-amino-2-methyl-5-phosphonatomethylpyrimidine(2-) + carbon monoxide <-> S-adenosyl-L-methionine + 5-amino-1-(5-phosphonato-D-ribosyl)imidazol-3-ium in the intracellular. MNXR57577_i (EC 4.1.99.17), encoded by MetaCyc_GJN1_760_MONOMER.
- S-adenosyl-L-homocysteine + N7-methylguanine46 in tRNA <-> guanine46 in tRNA + S-adenosyl-L-methionine in the intracellular. MNXR24845_i (EC 2.1.1.33), encoded by MetaCyc_GJN1_2255_MONOMER.
- S-adenosyl-L-homocysteine + precorrin-2(7-) <-> S-adenosyl-L-methionine + precorrin-1(8-) in the intracellular. MNXR6043_i (EC 2.1.1.107), encoded by MetaCyc_GJN1_3076_MONOMER.
- H(+) + S-adenosyl-L-homocysteine + precorrin-1(8-) <-> S-adenosyl-L-methionine + uroporphyrinogen III(8-) in the intracellular. S-adenosyl-L-methionine:uroporphyrinogen-III C-methyltransferase (EC 2.1.1.107), encoded by MetaCyc_GJN1_3076_MONOMER. KEGG R07237.
- H(+) + 2 S-adenosyl-L-homocysteine + precorrin-2(7-) <-> 2 S-adenosyl-L-methionine + uroporphyrinogen III(8-) in the intracellular. MNXR5286_i (EC 2.1.1.107), encoded by MetaCyc_GJN1_3076_MONOMER.
- H(+) + S-adenosyl-L-homocysteine + a phospholipid cyclopropane fatty acid <-> a phospholipid olefinic fatty acid + S-adenosyl-L-methionine in the intracellular. S-Adenosyl-L-methionine:unsaturated-phospholipid methyltransferase (cyclizing) (EC 2.1.1.79), encoded by MetaCyc_GJN1_2489_MONOMER or MetaCyc_GJN1_2492_MONOMER. KEGG R03411.
- H(+) + DNA-6-Methyl-Amino-Purines + S-adenosyl-L-homocysteine <-> DNA-Adenines + S-adenosyl-L-methionine in the intracellular. R02961 (EC 2.1.1.72), encoded by MetaCyc_GJN1_178_MONOMER or MetaCyc_GJN1_231_MONOMER or MetaCyc_GJN1_977_MONOMER. KEGG R02961.
- H2O + uroporphyrinogen III(8-) <-> hydroxymethylbilane in the intracellular. MNXR32575_i (EC 4.2.1.75), encoded by MetaCyc_GJN1_3075_MONOMER.
- 4 H(+) + H2O + 4 porphobilinogen(1-) <-> 4 H(+) + 4 NH4(+) + hydroxymethylbilane in the intracellular. MNXR37222_i (EC 2.5.1.61), encoded by MetaCyc_GJN1_2577_MONOMER.
- 2 H(+) + H2O + dioxygen + 4-Imidazolone-5-propanoate <-> NH4(+) + formate + 4-oxoglutaramate in the intracellular. MNXR63351_i, no gene assigned.
- H(+) + N(2)-formyl-N(1)-(5-phospho-D-ribosyl)glycinamide(2-) + ADP + phosphate <-> ATP + formate + N(1)-(5-phospho-D-ribosyl)glycinamide(1-) in the intracellular. glycinamide ribonucleotide transformylase (EC 2.1.2.-), encoded by MetaCyc_GJN1_905_MONOMER or MetaCyc_GJN1_2121_MONOMER. KEGG R06974.
- H2O + formyl-isoglutamine <-> formate + L-isoglutamine in the intracellular. MNXR22864_i, no gene assigned.
- H2O + N-formylkynurenine <-> 3 H(+) + L-kynurenine zwitterion + formate in the intracellular. MNXR37029_i (EC 3.5.1.9), encoded by MetaCyc_GJN1_1298_MONOMER.
- H2O + formyl-L-methionyl peptide <-> H(+) + formate + methionyl peptide in the intracellular. Formyl-L-methionyl peptide amidohydrolase (EC 3.5.1.88), encoded by MetaCyc_GJN1_2850_MONOMER. KEGG R05635.
- H2O + GTP <-> H(+) + formate + 7,8-dihydroneopterin 3'-triphosphate(4-) in the intracellular. GTP 7,8-8,9-dihydrolase (EC 3.5.4.16), encoded by MetaCyc_GJN1_3128_MONOMER. KEGG R00424.
- H2O + a [protein]-L-arginine <-> NH4(+) + a [protein]-L-citrulline in the intracellular. MNXR49349_i (EC 3.5.3.15), encoded by MetaCyc_GJN1_1603_MONOMER.
- H(+) + 2 L-methionine zwitterion <-> S-methyl-L-methionine zwitterion + homocysteine zwitterion in the intracellular. MNXR2930_i (EC 2.1.1.10), encoded by MetaCyc_GJN1_2477_MONOMER.
- thioredoxin <-> thioredoxin disulfide + 2 e(-) in the intracellular. MNXR64198_i, no gene assigned.
- thioredoxin + ribonucleoside diphosphate <-> thioredoxin disulfide + H2O + 2'-deoxyribonucleoside diphosphate in the intracellular. 2'-Deoxyribonucleoside diphosphate:oxidized-thioredoxin 2'-oxidoreductase (EC 1.17.4.1), encoded by MetaCyc_GJN1_161_MONOMER or MetaCyc_GJN1_162_MONOMER. KEGG R04294.
- H2O + oligopeptide <-> a peptide + dipeptide in the intracellular. MNXR61756_i (EC 3.4.14.2, 3.4.14.4, 3.4.15.1, 3.4.15.4, 3.4.15.5), encoded by MetaCyc_GJN1_886_MONOMER or MetaCyc_GJN1_3053_MONOMER.
- H2O + polypeptide <-> a peptide + dipeptide in the intracellular. MNXR61757_i (EC 3.4.14.5), encoded by MetaCyc_GJN1_122_MONOMER or MetaCyc_GJN1_1943_MONOMER or MetaCyc_GJN1_2992_MONOMER.
- protein polypeptide chain <-> a peptide in the intracellular. MNXR61742_i (EC 3.4.11.15, 3.4.11.20, 3.4.11.21, 3.4.11.3, 3.4.11.6, 3.4.18.1, 3.4.21.-, 3.4.21.1, 3.4.21.10, 3.4.21.100, 3.4.21.102, 3.4.21.103, 3.4.21.106, 3.4.21.107, 3.4.21.108, 3.4.21.109, 3.4.21.112, 3.4.21.117, 3.4.21.118, 3.4.21.12, 3.4.21.19, 3.4.21.2, 3.4.21.20, 3.4.21.25, 3.4.21.26, 3.4.21.3, 3.4.21.34, 3.4.21.35, 3.4.21.36, 3.4.21.37, 3.4.21.39, 3.4.21.4, 3.4.21.48, 3.4.21.49, 3.4.21.50, 3.4.21.53, 3.4.21.57, 3.4.21.59, 3.4.21.61, 3.4.21.62, 3.4.21.63, 3.4.21.64, 3.4.21.65, 3.4.21.66, 3.4.21.67, 3.4.21.70, 3.4.21.71, 3.4.21.76, 3.4.21.78, 3.4.21.79, 3.4.21.80, 3.4.21.81, 3.4.21.82, 3.4.21.90, 3.4.21.91, 3.4.21.92, 3.4.21.93, 3.4.21.94, 3.4.21.96, 3.4.21.97, 3.4.21.99, 3.4.22.1, 3.4.22.10, 3.4.22.15, 3.4.22.16, 3.4.22.2, 3.4.22.25, 3.4.22.27, 3.4.22.3, 3.4.22.30, 3.4.22.31, 3.4.22.32, 3.4.22.33, 3.4.22.34, 3.4.22.35, 3.4.22.37, 3.4.22.38, 3.4.22.39, 3.4.22.41, 3.4.22.42, 3.4.22.43, 3.4.22.44, 3.4.22.46, 3.4.22.47, 3.4.22.48, 3.4.22.50, 3.4.22.51, 3.4.22.52, 3.4.22.6, 3.4.22.67, 3.4.22.7, 3.4.22.8, 3.4.23.1, 3.4.23.12, 3.4.23.16, 3.4.23.18, 3.4.23.19, 3.4.23.2, 3.4.23.20, 3.4.23.21, 3.4.23.22, 3.4.23.23, 3.4.23.24, 3.4.23.25, 3.4.23.26, 3.4.23.28, 3.4.23.29, 3.4.23.3, 3.4.23.30, 3.4.23.31, 3.4.23.32, 3.4.23.34, 3.4.23.40, 3.4.23.41, 3.4.23.42, 3.4.23.44, 3.4.23.47, 3.4.23.49, 3.4.23.5, 3.4.24.1, 3.4.24.11, 3.4.24.12, 3.4.24.15, 3.4.24.17, 3.4.24.18, 3.4.24.20, 3.4.24.21, 3.4.24.22, 3.4.24.23, 3.4.24.24, 3.4.24.25, 3.4.24.26, 3.4.24.27, 3.4.24.28, 3.4.24.29, 3.4.24.30, 3.4.24.31, 3.4.24.33, 3.4.24.34, 3.4.24.35, 3.4.24.36, 3.4.24.37, 3.4.24.38, 3.4.24.39, 3.4.24.40, 3.4.24.41, 3.4.24.42, 3.4.24.43, 3.4.24.44, 3.4.24.45, 3.4.24.46, 3.4.24.47, 3.4.24.48, 3.4.24.49, 3.4.24.50, 3.4.24.51, 3.4.24.52, 3.4.24.53, 3.4.24.54, 3.4.24.6, 3.4.24.60, 3.4.24.61, 3.4.24.62, 3.4.24.63, 3.4.24.65, 3.4.24.66, 3.4.24.67, 3.4.24.69, 3.4.24.72, 3.4.24.73, 3.4.24.74, 3.4.24.78, 3.4.24.81, 3.4.24.83, 3.4.24.85, 3.4.25.1, 5.3.4.1), encoded by MetaCyc_GJN1_817_MONOMER or MetaCyc_GJN1_2180_MONOMER or MetaCyc_GJN1_2862_MONOMER or MetaCyc_GJN1_588_MONOMER or MetaCyc_GJN1_5_MONOMER or MetaCyc_GJN1_327_MONOMER or MetaCyc_GJN1_328_MONOMER or MetaCyc_GJN1_434_MONOMER or MetaCyc_GJN1_654_MONOMER or MetaCyc_GJN1_655_MONOMER or MetaCyc_GJN1_711_MONOMER or MetaCyc_GJN1_1198_MONOMER or MetaCyc_GJN1_2536_MONOMER or MetaCyc_GJN1_2938_MONOMER or MetaCyc_GJN1_2941_MONOMER or MetaCyc_GJN1_586_MONOMER or MetaCyc_GJN1_2571_MONOMER or MetaCyc_GJN1_2660_MONOMER.
- H2O + a peptide <-> an L-amino acid + a peptide in the intracellular. MNXR61739_i (EC 3.4.11.1, 3.4.11.14, 3.4.11.16, 3.4.11.9, 3.4.16.5, 3.4.17.1, 3.4.17.18, 3.4.17.19), encoded by MetaCyc_GJN1_788_MONOMER or MetaCyc_GJN1_2147_MONOMER or MetaCyc_GJN1_428_MONOMER or MetaCyc_GJN1_2665_MONOMER.
- L-proline + an L-amino acid <-> a dipeptide with proline at carboxy terminal + H2O in the intracellular. MNXR36926_i (EC 3.4.13.9), encoded by MetaCyc_GJN1_789_MONOMER or MetaCyc_GJN1_1953_MONOMER.
- H2O + protein polypeptide chain <-> an L-amino acid + a peptide in the intracellular. MNXR61741_i (EC 3.4.11.-, 3.4.11.13, 3.4.11.22, 3.4.11.23), encoded by MetaCyc_GJN1_2147_MONOMER.
- 5-L-glutamyl amino acid + a peptide <-> a (5-L-glutamyl)-L-peptide + an L-amino acid in the intracellular. MNXR61958_i (EC 2.3.2.2), encoded by MetaCyc_GJN1_1933_MONOMER.
- H2O + peptidoglycan <-> N-acetylmuramate + a peptide in the intracellular. MNXR61806_i (EC 3.4.24.32, 3.5.1.28), encoded by MetaCyc_GJN1_1093_MONOMER or MetaCyc_GJN1_423_MONOMER or MetaCyc_GJN1_1199_MONOMER or MetaCyc_GJN1_1973_MONOMER.
- a cleaved type IV prepillin + a peptide <-> a type IV prepillin in the intracellular. MNXR61801_i (EC 3.4.23.43), encoded by MetaCyc_GJN1_663_MONOMER.
- L-proline + a peptide <-> a L-prolyl peptide + H2O in the intracellular. MNXR61747_i (EC 3.4.11.5), encoded by MetaCyc_GJN1_461_MONOMER.
- oligopeptide <-> a peptide in the intracellular. MNXR61783_i (EC 3.4.21.83, 3.4.24.16, 3.4.24.70), encoded by MetaCyc_GJN1_2721_MONOMER or MetaCyc_GJN1_5_MONOMER or MetaCyc_GJN1_327_MONOMER or MetaCyc_GJN1_328_MONOMER or MetaCyc_GJN1_434_MONOMER or MetaCyc_GJN1_654_MONOMER or MetaCyc_GJN1_655_MONOMER or MetaCyc_GJN1_1198_MONOMER or MetaCyc_GJN1_2536_MONOMER or MetaCyc_GJN1_2938_MONOMER or MetaCyc_GJN1_2941_MONOMER or MetaCyc_GJN1_2569_MONOMER.
- H2O + a O-sialoglycoprotein <-> a peptide in the intracellular. MNXR61809_i (EC 3.4.24.57), encoded by MetaCyc_GJN1_2238_MONOMER or MetaCyc_GJN1_417_MONOMER.
- H2O + protein polypeptide chain <-> a peptide in the intracellular. MNXR61807_i (EC 3.4.24.-, 3.4.24.55, 3.4.24.76, 3.4.24.77), encoded by MetaCyc_GJN1_5_MONOMER or MetaCyc_GJN1_327_MONOMER or MetaCyc_GJN1_328_MONOMER or MetaCyc_GJN1_434_MONOMER or MetaCyc_GJN1_654_MONOMER or MetaCyc_GJN1_655_MONOMER or MetaCyc_GJN1_1198_MONOMER or MetaCyc_GJN1_2536_MONOMER or MetaCyc_GJN1_2938_MONOMER or MetaCyc_GJN1_2941_MONOMER.
- H2O + a peptide with a leader sequence <-> a leader sequence + a peptide in the intracellular. MNXR61786_i (EC 3.4.21.89), encoded by MetaCyc_GJN1_2534_MONOMER.
- a DNA containing 6-O-methylguanine + peptidyl-cysteine <-> DNA (without 6-O-methylguanine) + a protein-S-methyl-L-cysteine in the intracellular. MNXR61487_i (EC 2.1.1.63), encoded by MetaCyc_GJN1_2050_MONOMER or MetaCyc_GJN1_2435_MONOMER.
- H(+) + NADH(2-) + 3-oxodecanoyl-CoA <-> (S)-3-hydroxydecanoyl-CoA + NAD(+) in the intracellular. MNXR62610_i (EC 1.1.1.35), encoded by MetaCyc_GJN1_1330_MONOMER or MetaCyc_GJN1_1591_MONOMER or MetaCyc_GJN1_2539_MONOMER.
- H(+) + NADH(2-) + 3-oxohexanoyl-CoA <-> (S)-3-hydroxyhexanoyl-CoA + NAD(+) in the intracellular. MNXR62629_i (EC 1.1.1.35), encoded by MetaCyc_GJN1_1330_MONOMER or MetaCyc_GJN1_1591_MONOMER or MetaCyc_GJN1_2539_MONOMER.
- H(+) + NADH(2-) + 4-hydroxybenzoyl-acetyl-CoA <-> 3-(4-hydroxyphenyl)-3-hydroxy-propionyl-CoA + NAD(+) in the intracellular. MNXR21331_i (EC 1.1.1.35), encoded by MetaCyc_GJN1_1330_MONOMER or MetaCyc_GJN1_1591_MONOMER or MetaCyc_GJN1_2539_MONOMER.
- H2O + 4-coumaroyl-CoA <-> 3-(4-hydroxyphenyl)-3-hydroxy-propionyl-CoA in the intracellular. MNXR21330_i (EC 4.2.1.17), encoded by MetaCyc_GJN1_911_MONOMER or MetaCyc_GJN1_1059_MONOMER or MetaCyc_GJN1_1062_MONOMER or MetaCyc_GJN1_1332_MONOMER or MetaCyc_GJN1_1346_MONOMER or MetaCyc_GJN1_3037_MONOMER.
- H(+) + NADH(2-) + keto-D-fructuronate <-> D-mannonate + NAD(+) in the intracellular. MNXR37188_i (EC 1.1.1.57), encoded by MetaCyc_GJN1_57_MONOMER.
- H(+) + NADH(2-) + 3-[(3aS,4S,5R,7aS)-5-hydroxy-7a-methyl-1-oxo-octahydro-1H-inden-4-yl]-3-oxopropanoyl-CoA <-> NAD(+) + 3-[(3aS,4S,5R,7aS)-5-hydroxy-7a-methyl-1-oxo-octahydro-1H-inden-4-yl]-3-hydroxypropanoyl-CoA in the intracellular. MNXR22345_i (EC 1.1.1.35), encoded by MetaCyc_GJN1_1330_MONOMER or MetaCyc_GJN1_1591_MONOMER or MetaCyc_GJN1_2539_MONOMER.
- H2O + (2E)-3-[(3aS,4S,5R,7aS)-5-hydroxy-7a-methyl-1-oxo-octahydro-1H-inden-4-yl]prop-2-enoyl-CoA <-> 3-[(3aS,4S,5R,7aS)-5-hydroxy-7a-methyl-1-oxo-octahydro-1H-inden-4-yl]-3-hydroxypropanoyl-CoA in the intracellular. MNXR22344_i (EC 4.2.1.-), no gene assigned.
- H(+) + NADH(2-) + 3,22-dioxochol-4-en-24-oyl-CoA <-> NAD(+) + 22-hydroxy-3-oxochol-4-en-24-oyl-CoA in the intracellular. MNXR22324_i (EC 1.1.1.35), encoded by MetaCyc_GJN1_1330_MONOMER or MetaCyc_GJN1_1591_MONOMER or MetaCyc_GJN1_2539_MONOMER.
- H2O + octanal + NAD(+) <-> 2 H(+) + NADH(2-) + octanoate in the intracellular. MNXR20704_i (EC 1.2.1.3), encoded by MetaCyc_GJN1_95_MONOMER or MetaCyc_GJN1_1220_MONOMER or MetaCyc_GJN1_1954_MONOMER or MetaCyc_GJN1_2098_MONOMER or MetaCyc_GJN1_3032_MONOMER.
- H(+) + NADH(2-) + 3-oxo-fatty acyl-CoA(4-) <-> a (3S)-3-hydroxyacyl-CoA + NAD(+) in the intracellular. MNXR61444_i (EC 1.1.1.211, 1.1.1.35), encoded by MetaCyc_GJN1_1330_MONOMER or MetaCyc_GJN1_1591_MONOMER or MetaCyc_GJN1_2539_MONOMER.
- H2O + a trans-2-enoyl-CoA <-> a (3S)-3-hydroxyacyl-CoA in the intracellular. MNXR20333_i (EC 4.2.1.17, 4.2.1.74), encoded by MetaCyc_GJN1_911_MONOMER or MetaCyc_GJN1_1059_MONOMER or MetaCyc_GJN1_1062_MONOMER or MetaCyc_GJN1_1332_MONOMER or MetaCyc_GJN1_1346_MONOMER or MetaCyc_GJN1_3037_MONOMER.
- a (3R)-3-hydroxyacyl-CoA <-> a (3S)-3-hydroxyacyl-CoA in the intracellular. MNXR20609_i (EC 5.1.2.3), encoded by MetaCyc_GJN1_2539_MONOMER.
- H(+) + NADH(2-) + oxalatosuccinate(3-) <-> D-threo-isocitrate(3-) + NAD(+) in the intracellular. MNXR5767_i (EC 1.1.1.-, 1.1.1.41), encoded by MetaCyc_GJN1_2875_MONOMER.
- H2O + cis-aconitate(3-) <-> D-threo-isocitrate(3-) in the intracellular. MNXR444_i (EC 4.2.1.3), encoded by MetaCyc_GJN1_640_MONOMER or MetaCyc_GJN1_1348_MONOMER or MetaCyc_GJN1_1351_MONOMER.
- citrate <-> D-threo-isocitrate(3-) in the intracellular. RXN-14047, encoded by MetaCyc_GJN1_640_MONOMER or MetaCyc_GJN1_1348_MONOMER or MetaCyc_GJN1_1351_MONOMER.
- H(+) + oxalatosuccinate(3-) + NADPH <-> D-threo-isocitrate(3-) + NADP(+) in the intracellular. MNXR5632_i (EC 1.1.1.-, 1.1.1.42), encoded by MetaCyc_GJN1_2875_MONOMER or MetaCyc_GJN1_3136_MONOMER.
- D-threo-isocitrate(3-) + NADP(+) <-> CO(2) + 2-oxoglutarate + NADPH in the intracellular. MNXR3069_i (EC 1.1.1.42), encoded by MetaCyc_GJN1_2875_MONOMER or MetaCyc_GJN1_3136_MONOMER.
- CO(2) + 2 reduced ferredoxin + succinyl-CoA <-> CoA + 2 oxidized ferredoxin + 2-oxoglutarate in the intracellular. MNXR61480_i (EC 1.2.7.3), no gene assigned.
- 2-oxoglutarate + aromatic amino acid <-> L-glutamate + an aromatic oxo-acid in the intracellular. MNXR61606_i (EC 2.6.1.57), encoded by MetaCyc_GJN1_18_MONOMER.
- a 5,10-methylene-tetrahydrofolate + ATP + L-glutamate <-> a 5,10-methylene-tetrahydrofolate + ADP + phosphate in the intracellular. MNXR37935_i (EC 6.3.2.17), encoded by MetaCyc_GJN1_563_MONOMER.
- ATP + an N10-formyl-tetrahydrofolate + L-glutamate <-> ADP + an N10-formyl-tetrahydrofolate + phosphate in the intracellular. MNXR37110_i (EC 6.3.2.17), encoded by MetaCyc_GJN1_563_MONOMER.
- 2 H(+) + diphosphate(3-) + AMP + glutamyl-queuosine at position 34 of a tRNAAsp <-> ATP + L-glutamate + queuosine at position 34 of a tRNAAsp in the intracellular. MNXR63924_i (EC 2.4.1.-), encoded by MetaCyc_GJN1_1099_MONOMER.
- a tetrahydrofolate-glutamate + ATP + L-glutamate <-> a tetrahydrofolate-glutamate + ADP + phosphate in the intracellular. MNXR37108_i (EC 6.3.2.17), encoded by MetaCyc_GJN1_563_MONOMER.
- ATP + alpha-N-peptidyl-L-glutamate + L-glutamate <-> a [protein] ≈í±-L-glu-≈í±-L-glu + ADP + phosphate in the intracellular. MNXR38010_i (EC 6.3.2.-), encoded by MetaCyc_GJN1_659_MONOMER.
- reduced ferredoxin + an oxidized plastocyanin <-> oxidized ferredoxin + hnu + a reduced plastocyanin in the intracellular. plastocyanin:ferredoxin oxidoreductase (light-dependent) (EC 1.97.1.12), no gene assigned. KEGG R09542.
- 2 plastoquinol-9 + dioxygen <-> 2 plastoquinone-9 + 2 H2O + 4 hnu in the intracellular. MNXR26753_i (EC 1.10.3.9), no gene assigned.
- 2 H(+) + plastoquinol-9 + 2 an oxidized plastocyanin <-> 4 H(+) + plastoquinone-9 + 2 a reduced plastocyanin in the intracellular. Plastoquinol:oxidized-plastocyanin oxidoreductase (EC 1.10.9.1, 1.10.99.1), no gene assigned. KEGG R08409.
- H(+) + 2 reduced ferredoxin + NADP(+) <-> 2 oxidized ferredoxin + NADPH in the intracellular. Ferredoxin:NADP+ oxidoreductase (EC 1.18.1.2), encoded by MetaCyc_GJN1_1125_MONOMER. KEGG R01195.